# Nutrient uptake > sulfur assimilation > sulfite detoxification > sulfite oxidase

Organism: Sorghum bicolor
Source: MapMan bin assignment (PLAZA 5.0)

Genes assigned to this bin (2):
- LOC8060954 (sulfite oxidase)
- LOC8075970 (sulfite oxidase)

Identifier: 25.2.2.1
Parent bin: Nutrient uptake > sulfur assimilation > sulfite detoxification
